Thiamine metabolism in unclassified Parabacteroides (metagenomic species pangenome msp_1814)
Subsystem of Gut microbiome atlas model msp_1814, a genome-scale metabolic model of unclassified Parabacteroides (metagenomic species pangenome msp_1814). It holds 9 reactions.
The model file names no subsystems; reactions are grouped by the subsystem or pathway that their identifiers have in BiGG, VMH, KEGG or MetaCyc, so a group may be only a fragment of its pathway.

1. ATP:4-amino-5-hydroxymethyl-2-methylpyrimidine 5-phosphotransferase, EC 2.7.1.49
   ATP + Toxopyrimidine → ADP + 4-Amino-5-phosphomethyl-2-methylpyrimidine  (cytosol)

2. ATP:4-amino-2-methyl-5-phosphomethylpyrimidine phosphotransferase, EC 2.7.4.7
   ATP + 4-Amino-5-phosphomethyl-2-methylpyrimidine ⇌ ADP + 4-Amino-2-methyl-5-diphosphomethylpyrimidine  (cytosol)

3. 2-Methyl-4-amino-5-hydroxymethylpyrimidine-diphosphate:4-methyl-5-, EC 2.5.1.3
   H+ + 4-Methyl-5--2-phosphoethyl-thiazole + 4-Amino-2-methyl-5-diphosphomethylpyrimidine ⇌ PPi + Thiamine phosphate  (cytosol)

4. ATP:thiamin-phosphate phosphotransferase, EC 2.7.4.16
   ATP + Thiamine phosphate ⇌ ADP + TPP  (cytosol)

5. Thiamin diphosphate phosphohydrolase, EC 3.6.1.15
   H2O + TPP → Phosphate + H+ + Thiamine phosphate  (cytosol)

6. thiamin phosphatase, extracellular, EC 3.1.3.-, 3.1.3.2
   H2O + Thiamine phosphate → Phosphate + H+ + Thiamin  (cytosol)

7. ATP:thiamin pyrophosphotransferase, EC 2.7.6.2
   ATP + Thiamin → AMP + TPP  (cytosol)

8. ATP:thiamin pyrophosphotransferase, EC 2.7.4.15, 2.7.6.2
   ATP + TPP ⇌ ADP + Thiamin triphosphate  (cytosol)

9. 1-Deoxy-D-xylulose-5-phosphate pyruvate-lyase (carboxylating), EC 2.2.1.7
   Pyruvate + H+ + Glyceraldehyde3-phosphate → CO2 + 1-deoxy-D-xylulose5-phosphate  (cytosol)